Cell wall organisation > cutin and suberin > cutin polyester biosynthesis > cutin synthase (CD)
Lupinus albus, MapMan bin assignment (PLAZA 5.0)

Identifier: 21.9.5.2
Parent bin: Cell wall organisation > cutin and suberin > cutin polyester biosynthesis

Genes assigned to this bin (11):
Lalb_Chr18g0044091, Lalb_Chr04g0261961, Lalb_Chr02g0149291, Lalb_Chr04g0261951, Lalb_Chr18g0044081, Lalb_Chr18g0044071, Lalb_Chr21g0317761, Lalb_Chr12g0209441, Lalb_Chr21g0317751, Lalb_Chr02g0149251, Lalb_Chr06g0174491
